A KEGG organism pathway
Organism: Tuanshanicoccus lijuaniae (Prokaryotes > Bacteria > Bacilli > Tuanshanicoccus)
The steps and any description are KEGG's general ones. This genome's genes are matched to them by orthology.
Only part of this genome's gene assignments is listed here.

## Reactions
- Adenylyl-[sulfur-carrier protein] => Thiocarboxy-[sulfur-carrier protein]. [Enzyme]-S-sulfanylcysteine + Adenylyl-[sulfur-carrier protein] + Reduced acceptor <=> AMP + Thiocarboxy-[sulfur-carrier protein] + [Enzyme]-cysteine + Acceptor (R07461, EC 2.8.1.4). Catalysed by tRNA uracil 4-sulfurtransferase: thiI (I4Q36_07990).
- Thiamin monophosphate => Thiamine. Thiamin monophosphate + H2O <=> Thiamine + Orthophosphate (R02135, EC 3.1.3.100). Catalysed by ribosome biogenesis GTPase / thiamine phosphate phosphatase: rsgA (I4Q36_01505).
- Thiamin diphosphate => Thiamin monophosphate. Thiamin diphosphate + H2O <=> Thiamin monophosphate + Orthophosphate (R00615, EC 3.6.1.-). Catalysed by ribosome biogenesis GTPase / thiamine phosphate phosphatase: rsgA.

This pathway is Thiamine metabolism - Tuanshanicoccus lijuaniae.
KEGG pathway tlj00730
Class: Metabolism > Metabolism of cofactors and vitamins
